AGORA2 Ochrobactrum intermedium LMG 3301: Heme synthesis
Organism: Ochrobactrum intermedium LMG 3301
9 reactions and 9 genes.
Reactions are grouped by the subsystem they have in other AGORA2 strains.

reaction | equation | compartment | EC | gene rule | PMID
Ferrochelatase, Cytosol | Fe2+ + Protoporphyrin => 2 H+ + Protoheme | cytoplasm | - | g.2725.peg.3081 | -
Heme O synthase | Farnesyl diphosphate + H2O + Protoheme => Heme O + Diphosphate | cytoplasm | 2.5.1.- | g.2725.peg.4437 | -
glutamate-1-semialdehyde aminotransferase | L-Glutamate 1-semialdehyde <=> 5-Amino-4-oxopentanoate | cytoplasm | 5.4.3.8 | g.2725.peg.1959 or g.2725.peg.2920 | -
Porphobilinogen Synthase | 2 5-Amino-4-oxopentanoate => 2 H2O + H+ + Porphobilinogen | cytoplasm | 4.2.1.24 | g.2725.peg.4356 | -
Hydroxymethylbilane Synthase | H2O + 4 Porphobilinogen => Hydroxymethylbilane + 4 Ammonium | cytoplasm | 2.5.1.61, 4.3.1.8 | g.2725.peg.1585 | -
Uroporphyrinogen-Iii Synthase | Hydroxymethylbilane => H2O + Uroporphyrinogen III | cytoplasm | 4.2.1.75 | g.2725.peg.1323 | -
Uroporphyrinogen Decarboxylase (Uroporphyrinogen Iii) | 4 H+ + Uroporphyrinogen III => 4 CO2 + Coproporphyrinogen III | cytoplasm | 4.1.1.37 | g.2725.peg.1062 | -
Coproporphyrinogen Oxidase (O2 Required) | Coproporphyrinogen III + 2 H+ + O2 => 2 CO2 + 2 H2O + Protoporphyrinogen IX | cytoplasm | 1.3.3.3 | g.2725.peg.622 | -
uroporphyrinogen decarboxylase (uroporphyrinogen I) | UroporphyrinogenI + 4 H+ => 4 CO2 + Coproporphyrinogen I | cytoplasm | 4.1.1.37 | g.2725.peg.1062 | -